Regulon: glysoja_048070 targets
Species: Glycine soja
Database: PlantRegMap
Method: promoter scan with the factor's binding motif, no further support

Genes with the motif in their promoter (395):
glysoja_034465, glysoja_048295, glysoja_018311, glysoja_025074, glysoja_046822, glysoja_020248, glysoja_044555, glysoja_021286, glysoja_001833, glysoja_036683, glysoja_035954, glysoja_009520, glysoja_037217, glysoja_007273, glysoja_005654, glysoja_013046, glysoja_023204, glysoja_009660, glysoja_032896, glysoja_041744, glysoja_006339, glysoja_029120, glysoja_017728, glysoja_040217, glysoja_035046,
glysoja_017426, glysoja_001576, glysoja_031405, glysoja_032860, glysoja_024254, glysoja_044048, glysoja_041371, glysoja_028875, glysoja_031703, glysoja_015242, glysoja_040444, glysoja_011517, glysoja_012486, glysoja_034980, glysoja_002496, glysoja_024533, glysoja_021201, glysoja_005734, glysoja_047385, glysoja_016743, glysoja_023808, glysoja_008878, glysoja_014816, glysoja_044627, glysoja_018423,
glysoja_006069, glysoja_040441, glysoja_030843, glysoja_014130, glysoja_024880, glysoja_020181, glysoja_027611, glysoja_019566, glysoja_013234, glysoja_047790, glysoja_036616, glysoja_022965, glysoja_035844, glysoja_045594, glysoja_047823, glysoja_014721, glysoja_044236, glysoja_039991, glysoja_029936, glysoja_018106, glysoja_005482, glysoja_036615, glysoja_008896, glysoja_030271, glysoja_048379,
glysoja_025766, glysoja_033824, glysoja_029611, glysoja_043584, glysoja_014185, glysoja_039009, glysoja_042127, glysoja_015562, glysoja_034821, glysoja_044869, glysoja_020907, glysoja_034913, glysoja_046650, glysoja_020810, glysoja_016115, glysoja_042680, glysoja_021503, glysoja_048978, glysoja_049202, glysoja_040127, glysoja_042997, glysoja_041231, glysoja_014333, glysoja_018862, glysoja_008883,
glysoja_046862, glysoja_049520, glysoja_002027, glysoja_012613, glysoja_018203, glysoja_011591, glysoja_002249, glysoja_007597, glysoja_041467, glysoja_048314, glysoja_016778, glysoja_004637, glysoja_043012, glysoja_010364, glysoja_029744, glysoja_031985, glysoja_018585, glysoja_013200, glysoja_035587, glysoja_046523, glysoja_023480, glysoja_028803, glysoja_049127, glysoja_015937, glysoja_027535,
glysoja_019331, glysoja_028432, glysoja_003270, glysoja_037337, glysoja_039723, glysoja_037037, glysoja_039375, glysoja_048708, glysoja_017345, glysoja_016233, glysoja_015980, glysoja_026739, glysoja_009967, glysoja_028011, glysoja_014964, glysoja_043078, glysoja_016652, glysoja_035045, glysoja_022712, glysoja_006878, glysoja_042223, glysoja_021239, glysoja_039773, glysoja_004283, glysoja_049762,
glysoja_022735, glysoja_018704, glysoja_013497, glysoja_030236, glysoja_013066, glysoja_045933, glysoja_037278, glysoja_039011, glysoja_014091, glysoja_042861, glysoja_028278, glysoja_015476, glysoja_022720, glysoja_021167, glysoja_038315, glysoja_036933, glysoja_029549, glysoja_013101, glysoja_004534, glysoja_003377, glysoja_006374, glysoja_041967, glysoja_005371, glysoja_003752, glysoja_024063,
glysoja_012570, glysoja_020237, glysoja_010363, glysoja_019903, glysoja_008365, glysoja_027635, glysoja_002544, glysoja_047031, glysoja_003154, glysoja_007078, glysoja_008440, glysoja_030551, glysoja_004857, glysoja_006757, glysoja_005973, glysoja_026452, glysoja_031576, glysoja_025688, glysoja_008090, glysoja_034969, glysoja_026607, glysoja_035102, glysoja_017224, glysoja_026234, glysoja_034513,
glysoja_033415, glysoja_045847, glysoja_028772, glysoja_012415, glysoja_047020, glysoja_029024, glysoja_043528, glysoja_017695, glysoja_012237, glysoja_033699, glysoja_023491, glysoja_042426, glysoja_012631, glysoja_031079, glysoja_048619, glysoja_009329, glysoja_031768, glysoja_013199, glysoja_014750, glysoja_028218, glysoja_036048, glysoja_004790, glysoja_037582, glysoja_016489, glysoja_035348,
glysoja_026698, glysoja_042914, glysoja_008930, glysoja_004274, glysoja_008014, glysoja_041110, glysoja_026513, glysoja_011973, glysoja_017268, glysoja_047373, glysoja_002690, glysoja_024672, glysoja_041576, glysoja_031282, glysoja_023858, glysoja_041228, glysoja_031151, glysoja_002949, glysoja_001840, glysoja_013804, glysoja_027195, glysoja_018586, glysoja_033409, glysoja_036651, glysoja_002710,
glysoja_019574, glysoja_048902, glysoja_020418, glysoja_007007, glysoja_031281, glysoja_041676, glysoja_030458, glysoja_027606, glysoja_013419, glysoja_038360, glysoja_008955, glysoja_038293, glysoja_010933, glysoja_005884, glysoja_041593, glysoja_018326, glysoja_043629, glysoja_047315, glysoja_030883, glysoja_045653, glysoja_023992, glysoja_014714, glysoja_049510, glysoja_014963, glysoja_039525,
glysoja_037912, glysoja_030339, glysoja_036079, glysoja_038527, glysoja_018665, glysoja_050062, glysoja_024292, glysoja_040275, glysoja_034361, glysoja_019902, glysoja_029131, glysoja_022294, glysoja_022741, glysoja_001241, glysoja_034553, glysoja_019394, glysoja_004305, glysoja_047527, glysoja_009960, glysoja_018032, glysoja_025261, glysoja_008494, glysoja_049765, glysoja_031002, glysoja_005626,
glysoja_039559, glysoja_009090, glysoja_049365, glysoja_014613, glysoja_039726, glysoja_045135, glysoja_027493, glysoja_031972, glysoja_024496, glysoja_005751, glysoja_013005, glysoja_028173, glysoja_047279, glysoja_023360, glysoja_031661, glysoja_023140, glysoja_037805, glysoja_004706, glysoja_036017, glysoja_008023, glysoja_045707, glysoja_020959, glysoja_047887, glysoja_016509, glysoja_004502,
glysoja_025680, glysoja_022180, glysoja_000136, glysoja_004260, glysoja_033105, glysoja_014526, glysoja_016570, glysoja_005586, glysoja_026501, glysoja_040617, glysoja_017962, glysoja_020082, glysoja_025514, glysoja_043433, glysoja_011020, glysoja_001255, glysoja_012616, glysoja_031970, glysoja_041926, glysoja_021928, glysoja_040743, glysoja_006322, glysoja_022672, glysoja_028233, glysoja_022231,
glysoja_004620, glysoja_044253, glysoja_050336, glysoja_046773, glysoja_022708, glysoja_011462, glysoja_014773, glysoja_024141, glysoja_032417, glysoja_027601, glysoja_047455, glysoja_032914, glysoja_011780, glysoja_007849, glysoja_010520, glysoja_024876, glysoja_039706, glysoja_000877, glysoja_014435, glysoja_033894, glysoja_049904, glysoja_032134, glysoja_034940, glysoja_009987, glysoja_016250,
glysoja_024293, glysoja_028904, glysoja_023634, glysoja_000746, glysoja_029331, glysoja_004364, glysoja_003453, glysoja_039270, glysoja_003038, glysoja_023985, glysoja_028537, glysoja_009401, glysoja_010833, glysoja_033740, glysoja_042227, glysoja_045529, glysoja_019297, glysoja_040254, glysoja_006577, glysoja_038471
